One subsystem of EMBL GEMs Flectobacillus major DSM 103, a genome-scale metabolic model of Flectobacillus major DSM 103: 22 reactions and 22 genes.
The model file names no subsystems; reactions are grouped by the subsystem or pathway that their identifiers have in BiGG, VMH, KEGG or MetaCyc, so a group may be only a fragment of its pathway.

reaction | equation | compartment | EC | gene rule | PMID
Adenylosuccinate synthase | L-Aspartate + GTP + IMP => N6-(1,2-Dicarboxyethyl)-AMP + GDP + 2 H+ + Phosphate | cytosol | 6.3.4.4 | WP_026997273.1 | -
Adenylsuccinate lyase | N6-(1,2-Dicarboxyethyl)-AMP <=> AMP + Fumarate | cytosol | 4.3.2.2 | WP_044172433.1 | -
Adenylosuccinate lyase | (S)-2-[5-Amino-1-(5-phospho-D-ribosyl)imidazole-4-carboxamido]succinate <=> 5-Amino-1-(5-Phospho-D-ribosyl)imidazole-4-carboxamide + Fumarate | cytosol | 4.3.2.2 | WP_044172433.1 | -
Phosphoribosylaminoimidazolecarboxamide formyltransferase | 10-Formyltetrahydrofolate + 5-Amino-1-(5-Phospho-D-ribosyl)imidazole-4-carboxamide <=> 5-Formamido-1-(5-phospho-D-ribosyl)imidazole-4-carboxamide + 5,6,7,8-Tetrahydrofolate | cytosol | 2.1.2.3 | WP_026997964.1 | -
IMP cyclohydrolase | H2O + IMP <=> 5-Formamido-1-(5-phospho-D-ribosyl)imidazole-4-carboxamide | cytosol | 3.5.4.10 | WP_026997964.1 | -
Phosphoribosylglycinamide formyltransferase | 10-Formyltetrahydrofolate + N1-(5-Phospho-D-ribosyl)glycinamide <=> N2-Formyl-N1-(5-phospho-D-ribosyl)glycinamide + H+ + 5,6,7,8-Tetrahydrofolate | cytosol | 2.1.2.2 | WP_026997809.1 | -
Phosphoribosylformylglycinamidine synthase | ATP + N2-Formyl-N1-(5-phospho-D-ribosyl)glycinamide + L-Glutamine + H2O => ADP + 2-(Formamido)-N1-(5-phospho-D-ribosyl)acetamidine + L-Glutamate + H+ + Phosphate | cytosol | 6.3.5.3 | WP_026994955.1 | -
Phosphoribosylaminoimidazole synthase | ATP + 2-(Formamido)-N1-(5-phospho-D-ribosyl)acetamidine => ADP + 5-amino-1-(5-phospho-D-ribosyl)imidazole + 2 H+ + Phosphate | cytosol | 6.3.3.1 | WP_044175056.1 | -
Aspartate carbamoyltransferase | L-Aspartate + Carbamoyl phosphate => N-Carbamoyl-L-aspartate + H+ + Phosphate | cytosol | 2.1.3.2 | WP_044174018.1 | -
Dihydroorotase | (S)-Dihydroorotate + H2O <=> N-Carbamoyl-L-aspartate + H+ | cytosol | 3.5.2.3 | WP_026994599.1 or WP_026995093.1 or WP_026997893.1 | -
CTP synthase (glutamine) | ATP + L-Glutamine + H2O + UTP => ADP + CTP + L-Glutamate + 2 H+ + Phosphate | cytosol | 6.3.4.2 | WP_044170678.1 | -
Dihydoorotic acid dehydrogenase (quinone8) | (S)-Dihydroorotate + Ubiquinone-8 => Orotate + Ubiquinol-8 | cytosol | - | WP_026997645.1 | -
Orotate phosphoribosyltransferase | Orotidine 5'-phosphate + Diphosphate <=> Orotate + 5-Phospho-alpha-D-ribose 1-diphosphate | cytosol | 2.4.2.10 | WP_026997724.1 | -
Glutamine phosphoribosyldiphosphate amidotransferase | L-Glutamine + H2O + 5-Phospho-alpha-D-ribose 1-diphosphate => L-Glutamate + Diphosphate + 5-Phospho-beta-D-ribosylamine | cytosol | 2.4.2.14 | WP_044172988.1 | -
Phosphoribosylglycinamide synthase | ATP + Glycine + 5-Phospho-beta-D-ribosylamine <=> ADP + N1-(5-Phospho-D-ribosyl)glycinamide + H+ + Phosphate | cytosol | 6.3.4.13 | WP_044172059.1 | -
Dihydroorotic acid (menaquinone-8) | (S)-Dihydroorotate + Menaquinone 8 => Menaquinol 8 + Orotate | cytosol | - | WP_026997645.1 | -
Dihydoorotic acid dehydrogenase  irreversible | (S)-Dihydroorotate + O2 => Hydrogen peroxide + Orotate | cytosol | 1.3.99.11 | WP_026997645.1 | -
IMP dehydrogenase | H2O + IMP + NAD+ => H+ + NADH + Xanthosine 5'-phosphate | cytosol | 1.1.1.205 | WP_026993868.1 or WP_026997048.1 or WP_044172172.1 | -
GMP synthase | ATP + L-Glutamine + H2O + Xanthosine 5'-phosphate => AMP + L-Glutamate + GMP + 2 H+ + Diphosphate | cytosol | 6.3.5.2 | WP_026997383.1 | -
Guanylate kinase  GMPdATP | DATP + GMP <=> DADP + GDP | cytosol | 2.7.4.8 | WP_044172411.1 | -
Orotidine-5'-phosphate decarboxylase | H+ + Orotidine 5'-phosphate => CO2 + UMP | cytosol | 4.1.1.23 | WP_044174028.1 | -
Phosphoribosylaminoimidazolesuccinocarboxamide synthase | 5-amino-1-(5-phospho-D-ribosyl)imidazole-4-carboxylate + L-Aspartate + ATP => (S)-2-[5-Amino-1-(5-phospho-D-ribosyl)imidazole-4-carboxamido]succinate + ADP + H+ + Phosphate | cytosol | 6.3.2.6 | WP_026994756.1 | -

Genes: WP_044172433.1, WP_026997273.1, WP_026997964.1, WP_044174018.1, WP_044170678.1, WP_026997645.1, WP_026994599.1, WP_026995093.1, WP_026997893.1, WP_026997809.1, WP_044172411.1, WP_044172988.1, WP_026997383.1, WP_026993868.1, WP_026997048.1, WP_044172172.1, WP_044174028.1, WP_026997724.1, WP_044172059.1, WP_044175056.1, WP_026994756.1, WP_026994955.1

Subsystem: Purine and Pyrimidine Biosynthesis